Organism: Alysiella filiformis DSM 16848, genome GCF_020162295.1 (Betaproteobacteria); 15 of 20 orthologous groups of one pathway present.

- PurF, Glutamine phosphoribosylpyrophosphate amidotransferase (COG0034; EC 2.4.2.14): JF568_RS01095 (WP_097114321.1, 515 aa)
  5-phospho-beta-D-ribosylamine + L-glutamate + diphosphate = 5-phospho-alpha-D-ribose 1-diphosphate + L-glutamine + H2O
- PurD, Phosphoribosylamine-glycine ligase (COG0151; EC 6.3.4.13): JF568_RS06280 (WP_097114718.1, 423 aa)
  5-phospho-beta-D-ribosylamine + glycine + ATP = N(1)-(5-phospho-beta-D-ribosyl)glycinamide + ADP + phosphate + H(+)
- PurN, Folate-dependent phosphoribosylglycinamide formyltransferase (COG0299; EC 2.1.2.2): JF568_RS00005 (WP_097113173.1, 208 aa)
  N(1)-(5-phospho-beta-D-ribosyl)glycinamide + (6R)-10-formyltetrahydrofolate = N(2)-formyl-N(1)-(5-phospho-beta-D-ribosyl)glycinamide + (6S)-5,6,7,8-tetrahydrofolate + H(+)
- PurL1, Phosphoribosylformylglycinamidine (FGAM) synthase, synthetase domain (COG0046; EC 6.3.5.3): JF568_RS11030 (WP_097114581.1, 1300 aa)
  N(2)-formyl-N(1)-(5-phospho-beta-D-ribosyl)glycinamide + L-glutamine + ATP + H2O = 2-formamido-N(1)-(5-O-phospho-beta-D-ribosyl)acetamidine + L-glutamate + ADP + phosphate + H(+)
- PurL2, Phosphoribosylformylglycinamidine (FGAM) synthase, glutamine amidotransferase domain (COG0047; EC 6.3.5.3): JF568_RS11030 (WP_097114581.1, 1300 aa)
  N(2)-formyl-N(1)-(5-phospho-beta-D-ribosyl)glycinamide + L-glutamine + ATP + H2O = 2-formamido-N(1)-(5-O-phospho-beta-D-ribosyl)acetamidine + L-glutamate + ADP + phosphate + H(+)
- PurM, Phosphoribosylaminoimidazole (AIR) synthetase (COG0150; EC 6.3.3.1): JF568_RS01300 (WP_097114358.1, 345 aa)
  2-formamido-N(1)-(5-O-phospho-beta-D-ribosyl)acetamidine + ATP = 5-amino-1-(5-phospho-beta-D-ribosyl)imidazole + ADP + phosphate + H(+)
- PurK, Phosphoribosylaminoimidazole carboxylase (NCAIR synthetase) (COG0026; EC 6.3.4.18): JF568_RS01010 (WP_097114305.1, 380 aa)
  5-amino-1-(5-phospho-beta-D-ribosyl)imidazole + hydrogencarbonate + ATP = 5-carboxyamino-1-(5-phospho-D-ribosyl)imidazole + ADP + phosphate + 2 H(+)
- PurE, Phosphoribosylcarboxyaminoimidazole (NCAIR) mutase (COG0041; EC 5.4.99.18): JF568_RS10640 (WP_097113472.1, 163 aa)
  5-carboxyamino-1-(5-phospho-D-ribosyl)imidazole + H(+) = 5-amino-1-(5-phospho-D-ribosyl)imidazole-4-carboxylate
- PurC, Phosphoribosylaminoimidazole-succinocarboxamide (SAICAR) synthase (COG0152; EC 6.3.2.6): JF568_RS11405 (WP_097113294.1, 286 aa)
  5-amino-1-(5-phospho-D-ribosyl)imidazole-4-carboxylate + L-aspartate + ATP = (2S)-2-[5-amino-1-(5-phospho-beta-D-ribosyl)imidazole-4-carboxamido]succinate + ADP + phosphate + 2 H(+)
- PurB, Adenylosuccinate lyase (COG0015; EC 4.3.2.2): JF568_RS01660 (WP_097114790.1, 456 aa)
  (1) N(6)-(1,2-dicarboxyethyl)-AMP = fumarate + AMP. (2) (2S)-2-[5-amino-1-(5-phospho-beta-D-ribosyl)imidazole-4-carboxamido]succinate = 5-amino-1-(5-phospho-beta-D-ribosyl)imidazole-4-carboxamide + fumarate
- PurH, Phosphoribosylaminoimidazolecarboxamide formyltransferase (AICAR transformylase) (COG0138; EC 2.1.2.3): JF568_RS03650 (WP_097115165.1, 525 aa)
  (6R)-10-formyltetrahydrofolate + 5-amino-1-(5-phospho-beta-D-ribosyl)imidazole-4-carboxamide = 5-formamido-1-(5-phospho-D-ribosyl)imidazole-4-carboxamide + (6S)-5,6,7,8-tetrahydrofolate
- PurA, Adenylosuccinate synthase (COG0104; EC 6.3.4.4): JF568_RS03640 (WP_097115167.1, 432 aa)
  IMP + L-aspartate + GTP = N(6)-(1,2-dicarboxyethyl)-AMP + GDP + phosphate + 2 H(+)
- GuaB, IMP dehydrogenase/GMP reductase (COG0516; EC 1.1.1.205): JF568_RS05655 (WP_097114690.1, 488 aa)
  IMP + NAD(+) + H2O = XMP + NADH + H(+)
- GuaA1, GMP synthase, glutamine amidotransferase domain (COG0518; EC 6.3.5.2): JF568_RS02280 (WP_097113670.1, 522 aa)
  XMP + L-glutamine + ATP + H2O = GMP + L-glutamate + AMP + diphosphate + 2 H(+)
- GuaA2, GMP synthase, PP-ATPase domain/subunit (COG0519; EC 6.3.5.2): JF568_RS02280 (WP_097113670.1, 522 aa)
  XMP + L-glutamine + ATP + H2O = GMP + L-glutamate + AMP + diphosphate + 2 H(+)
Not found in this genome: PurT (COG0027), PurU (COG0788), PurS (COG1828), PurP (COG1759), PurO (COG3363)

Pathway or system: Purine biosynthesis.
